Organism: Prunus mume
Source: PlantRegMap
Method: promoter scan with the factor's binding motif, no further support

Genes with the motif in their promoter (267):
LOC103344101, LOC103343094, LOC103322353, LOC103326042, LOC103335499, LOC103331270, LOC103340000, LOC103342798, LOC103330973, LOC103322444, LOC103331346, LOC103330997, LOC103341191, LOC103337506, LOC103327162, LOC103333143, LOC103323212, LOC103340310, LOC103342106, LOC103333570, LOC103329762, LOC103338683, LOC107881228, LOC103324276, LOC103323021,
LOC103338748, LOC103326808, LOC103326790, LOC103335128, LOC103342800, LOC103321636, LOC103336213, LOC103326582, LOC103321699, LOC103331153, LOC103324330, LOC103321600, LOC103340994, LOC103319755, LOC103327523, LOC103329540, LOC103324902, LOC103343503, LOC103325610, LOC103320274, LOC103340034, LOC103335238, LOC103328544, LOC103340815, LOC103338265,
LOC103342764, LOC103320669, LOC103322998, LOC103327570, LOC103322485, LOC103339634, LOC103337149, LOC103331594, LOC103340382, LOC103342852, LOC103340929, LOC103335433, LOC103321741, LOC103338204, LOC103329733, LOC107881017, LOC103329672, LOC107881903, LOC103338645, LOC103325194, LOC103338362, LOC103340386, LOC103343136, LOC103339045, LOC103323999,
LOC103320587, LOC103321341, LOC103344701, LOC103344619, LOC103334768, LOC103343716, LOC103329921, LOC103322537, LOC103338518, LOC103340813, LOC103344028, LOC103323012, LOC103343476, LOC103328923, LOC103321896, LOC103343958, LOC103334622, LOC103338814, LOC103341217, LOC103333075, LOC103324156, LOC103328745, LOC103335654, LOC103327183, LOC107880473,
LOC103327067, LOC103322426, LOC103329448, LOC107880377, LOC103328483, LOC103333087, LOC103326791, LOC103332975, LOC103340200, LOC103324989, LOC103341937, LOC103332402, LOC103335566, LOC103326337, LOC103341059, LOC103322833, LOC103338998, LOC103342438, LOC103343116, LOC103336339, LOC103336158, LOC103321648, LOC103324321, LOC103319738, LOC103341325,
LOC103319967, TRNAG-GCC, LOC103337807, LOC103326658, LOC103320160, LOC103333878, LOC103338781, LOC103333866, LOC103322823, LOC103338128, LOC103322894, LOC103329824, LOC103336885, LOC103338063, LOC107880075, LOC103330798, LOC103320894, LOC103336994, LOC103321427, LOC103324513, LOC103332973, LOC103332974, LOC103328720, LOC103325301, LOC103325352,
LOC103335544, LOC103320513, LOC103329279, LOC103341322, LOC103344634, LOC103342037, LOC103324233, LOC103331231, LOC103332486, LOC103323313, LOC103329845, LOC103331945, LOC103325001, LOC107880712, LOC103342638, LOC103335767, LOC103328825, LOC103342325, LOC103323197, LOC103341503, LOC103336873, LOC103340360, LOC103323519, LOC103340199, LOC103340037,
LOC103344192, LOC103336156, LOC103333647, LOC103324395, LOC103344618, LOC103329020, LOC103319841, LOC103321165, LOC103339291, LOC103324394, LOC103323741, LOC103320910, LOC103336015, LOC103336819, LOC103333564, LOC107880644, LOC103320831, LOC103320586, LOC103324127, LOC103342464, LOC103337610, LOC103322751, LOC103336173, LOC107881889, LOC103340419,
LOC103337846, LOC103343748, LOC103336138, LOC103342999, LOC103318840, LOC103336975, LOC103341679, LOC103335984, LOC103332579, LOC103326964, LOC103327874, LOC103327746, LOC103319212, LOC103330771, LOC103330447, LOC103319043, LOC103333544, LOC103328422, LOC103322465, LOC103319172, LOC103340288, LOC103322862, LOC103338691, LOC107881672, LOC103334006,
LOC103342230, LOC103325073, LOC103334482, LOC103338528, LOC103328416, LOC103335664, LOC103335911, LOC103340163, LOC103342774, LOC103339747, LOC103323946, LOC103321375, LOC103323116, LOC103337566, LOC103323855, LOC103336962, LOC103338051, LOC103340792, LOC103331050, LOC103327495, LOC103329690, LOC103338203, LOC103325864, LOC103341790, LOC103323959,
LOC103338794, LOC107880971, LOC103340560, LOC103337002, LOC103320684, LOC103322947, LOC103339654, LOC103341134, LOC103332121, LOC103324577, LOC103343475, LOC103322277, LOC103330938, LOC103343497, LOC103328247, LOC107880682, LOC103332345

Regulon: LOC103320136 targets
